Polypeptide chain elongation in Akkermansia muciniphila ATCC BAA-835

Class: Protein biosynthesis. Proteins placed by automatic annotation (unreviewed entries).

Other members. Genes: efp (Amuc_0874, B2UQH2)
